# RNA biosynthesis > RNA polymerase II-dependent transcription > transcription co-activation > MEDIATOR complex > head module > component MED19

Organism: Oryza sativa Japonica Group
Source: MapMan bin assignment (MapMan store resource 541)

Genes assigned to this bin (3):
- LOC4332126 (uncharacterized LOC4332126)
- LOC4333548 (mediator of RNA polymerase II transcription subunit 19a)
- LOC4352784 (mediator of RNA polymerase II transcription subunit 19a)

Identifier: 15.3.4.4.1.6
Parent bin: RNA biosynthesis > RNA polymerase II-dependent transcription > transcription co-activation > MEDIATOR complex > head module
